One subsystem of Hypericibacter-adhaerens (paromita98/RECONSTRUCTION-OF-GENOME-SCALE-METABOLIC-MODEL), a genome-scale metabolic model of Hypericibacter adhaerens: 22 reactions and 6 genes.

1. L-Tryptophan:2-oxoglutarate aminotransferase, EC 2.6.1.1, 2.6.1.57, 2.6.1.27
   2-Oxoglutarate + L-Tryptophan <-> L-Glutamate + Indolepyruvate  (cytosol)
   Genes: NZ_CP042582_1_1110883_1112049 or NZ_CP042582_1_1936858_1938024 or NZ_CP042582_1_2632796_2633956

2. L-Phenylalanine:2-oxoglutarate aminotransferase, EC 2.6.1.1, 2.6.1.57, 2.6.1.27
   2-Oxoglutarate + L-Phenylalanine <-> L-Glutamate + Phenylpyruvate  (cytosol)
   Genes: NZ_CP042582_1_1110883_1112049 or NZ_CP042582_1_1936858_1938024 or NZ_CP042582_1_2632796_2633956

3. 5-Hydroxy-L-tryptophan:2-oxoglutarate aminotransferase, EC 2.6.1.1, 2.6.1.57, 2.6.1.27
   2-Oxoglutarate + 5-Hydroxy-L-tryptophan <-> L-Glutamate + 5-Hydroxyindolepyruvate  (cytosol)
   Genes: NZ_CP042582_1_1110883_1112049 or NZ_CP042582_1_1936858_1938024 or NZ_CP042582_1_2632796_2633956

4. L-phenylalanine:pyruvate aminotransferase, EC 2.6.1.58
   Pyruvate + L-Phenylalanine <-> L-Alanine + Phenylpyruvate  (cytosol)

5. L-tyrosine:pyruvate aminotransferase, EC 2.6.1.58
   Pyruvate + L-Tyrosine <-> L-Alanine + p-hydroxyphenylpyruvate  (cytosol)

6. Ethanol:NAD+ oxidoreductase, EC 1.1.1.1
   NAD + Ethanol <-> H+ + NADH + Acetaldehyde  (cytosol)
   Genes: NZ_CP042582_1_1403109_1404215

7. Glycerol:NAD+ oxidoreductase, EC 1.1.1.21, 1.1.1.139
   NAD + Glycerol <-> H+ + NADH + D-Glyceraldehyde  (cytosol)
   Genes: NZ_CP042582_1_1403109_1404215 or NZ_CP042582_1_4538686_4539510 or NZ_CP042582_1_4682220_4681402

8. Retinol:NAD+ oxidoreductase, EC 1.1.1.1
   NAD + Retinol <-> H+ + NADH + Retinal  (cytosol)
   Genes: NZ_CP042582_1_1403109_1404215

9. Propane-1,3-diol:NAD+ 1-oxidoreductase, EC 1.1.1.1
   H+ + NADH + Propanal <-> NAD + Optal  (cytosol)
   Genes: NZ_CP042582_1_1403109_1404215

10. Phenylethylalcohol:NAD+ oxidoreductase, EC 1.1.1.1
   NAD + 2-phenylethanol <-> H+ + NADH + alpha-Tolualdehyde  (cytosol)
   Genes: NZ_CP042582_1_1403109_1404215

11. 4-Hydroxyphenylethanol:NAD+ oxidoreductase, EC 1.1.1.1
   NAD + Tyrosol <-> H+ + NADH + 4-Hydroxyphenylacetaldehyde  (cytosol)
   Genes: NZ_CP042582_1_1403109_1404215

12. rxn03282, EC 1.1.1.1
   NAD + 5beta-Cholestane-3alpha,7alpha,26-triol <-> H+ + NADH + 3alpha,7alpha-Dihydroxy-5beta-cholestan-26-al  (cytosol)
   Genes: NZ_CP042582_1_1403109_1404215

13. 3,4-Dihydroxyphenylethyleneglycol:NAD+ oxidoreductase, EC 1.1.1.1
   NAD + 3,4-Dihydroxyphenylethyleneglycol <-> H+ + NADH + 3,4-Dihydroxymandelaldehyde  (cytosol)
   Genes: NZ_CP042582_1_1403109_1404215

14. 3-Methylbutanol:NAD(P) oxidoreductase, EC 1.1.1.1
   NAD + Isoamyl alcohol <-> H+ + NADH + 3-Methylbutanal  (cytosol)
   Genes: NZ_CP042582_1_1403109_1404215

15. 1-hydroxymethylnaphthalene:NAD+ oxidoreductase, EC 1.1.1.1
   NAD + 1-Naphthalenemethanol <-> H+ + NADH + 1-Naphthaldehyde  (cytosol)
   Genes: NZ_CP042582_1_1403109_1404215

16. (2-naphthyl)methanol:NAD+ oxidoreductase, EC 1.1.1.1
   NAD + (2-Naphthyl)methanol <-> H+ + NADH + 2-Naphthaldehyde  (cytosol)
   Genes: NZ_CP042582_1_1403109_1404215

17. Trichloroethanol:NAD+ oxidoreductase, EC 1.1.1.1
   H+ + NADH + Chloral hydrate -> H2O + NAD + Trichloroethanol  (cytosol)
   Genes: NZ_CP042582_1_1403109_1404215

18. alcophosphamide:NAD+ oxidoreductase, EC 1.1.1.1
   H+ + NADH + Aldophosphamide <-> NAD + Alcophosphamide  (cytosol)
   Genes: NZ_CP042582_1_1403109_1404215

19. 2-phenyl-1,3-propanediol monocarbamate:NAD+ oxidoreductase, EC 1.1.1.1
   NAD + 2-Phenyl-1,3-propanediol monocarbamate <-> H+ + NADH + 3-Carbamoyl-2-phenylpropionaldehyde  (cytosol)
   Genes: NZ_CP042582_1_1403109_1404215

20. 4-hydroxy-5-phenyltetrahydro-1,3-oxazin-2-one:NAD+ oxidoreductase, EC 1.1.1.1
   NAD + 4-Hydroxy-5-phenyltetrahydro-1,3-oxazin-2-one <-> H+ + NADH + 5-Phenyl-1,3-oxazinane-2,4-dione  (cytosol)
   Genes: NZ_CP042582_1_1403109_1404215

21. trans-3-Chloro-2-propene-1-ol:NAD+ oxidoreductase, EC 1.1.1.1
   NAD + trans-3-Chloro-2-propene-1-ol <-> H+ + NADH + 3-Chloroallyl aldehyde  (cytosol)
   Genes: NZ_CP042582_1_1403109_1404215

22. cis-3-Chloro-2-propene-1-ol:NAD+ oxidoreductase, EC 1.1.1.1
   NAD + cis-3-Chloro-2-propene-1-ol <-> H+ + NADH + cis-3-Chloroallyl aldehyde  (cytosol)
   Genes: NZ_CP042582_1_1403109_1404215

Genes: NZ_CP042582_1_1110883_1112049, NZ_CP042582_1_1936858_1938024, NZ_CP042582_1_2632796_2633956, NZ_CP042582_1_1403109_1404215, NZ_CP042582_1_4538686_4539510, NZ_CP042582_1_4682220_4681402

Subsystem: L-tyrosine degradation III